Pentose phosphate pathway in Actinomyces glycerinitolerans
Subsystem of EMBL GEMs Actinomyces glycerinitolerans, a genome-scale metabolic model of Actinomyces glycerinitolerans. It holds 11 reactions and 16 genes.
The model file names no subsystems; reactions are grouped by the subsystem or pathway that their identifiers have in BiGG, VMH, KEGG or MetaCyc, so a group may be only a fragment of its pathway.

reaction | equation | compartment | EC | gene rule | PMID
2-dehydro-3-deoxy-phosphogluconate aldolase | 2-Dehydro-3-deoxy-D-gluconate 6-phosphate -> Glyceraldehyde 3-phosphate + Pyruvate | cytosol | 4.1.2.55 | WP_073327091.1 or WP_073329871.1 | -
Transaldolase | Glyceraldehyde 3-phosphate + Sedoheptulose 7-phosphate <-> D-Erythrose 4-phosphate + D-Fructose 6-phosphate | cytosol | 2.2.1.2 | WP_073326960.1 | -
Sedoheptulose 1,7-bisphosphate D-glyceraldehyde-3-phosphate-lyase | Sedoheptulose 1,7-bisphosphate <-> Dihydroxyacetone phosphate + D-Erythrose 4-phosphate | cytosol | 4.1.2.13 | WP_073327985.1 or WP_073329444.1 | -
Transketolase | D-Erythrose 4-phosphate + D-Xylulose 5-phosphate <-> D-Fructose 6-phosphate + Glyceraldehyde 3-phosphate | cytosol | 2.2.1.1 | WP_073329975.1 or (WP_073327686.1 and WP_073327862.1) | -
Transketolase | Alpha-D-Ribose 5-phosphate + D-Xylulose 5-phosphate <-> Glyceraldehyde 3-phosphate + Sedoheptulose 7-phosphate | cytosol | 2.2.1.1 | WP_073329975.1 or (WP_073327686.1 and WP_073327862.1) | -
Phosphofructokinase (s7p) | ATP + Sedoheptulose 7-phosphate -> ADP + H+ + Sedoheptulose 1,7-bisphosphate | cytosol | 2.7.1.11 | WP_073332249.1 or WP_083565221.1 | -
Glucose 6-phosphate dehydrogenase | D-Glucose 6-phosphate + NADP+ <-> 6-phospho-D-glucono-1,5-lactone + H+ + NADPH | cytosol | 1.1.1.49 | WP_073332712.1 | -
6-phosphogluconolactonase | 6-phospho-D-glucono-1,5-lactone + H2O -> 6-Phospho-D-gluconate + H+ | cytosol | 3.1.1.31 | WP_073332300.1 | -
Phosphogluconate dehydrogenase | 6-Phospho-D-gluconate + NADP+ -> CO2 + NADPH + D-Ribulose 5-phosphate | cytosol | 1.1.1.44 | WP_073332294.1 | -
Ribulose 5-phosphate 3-epimerase | D-Ribulose 5-phosphate <-> D-Xylulose 5-phosphate | cytosol | 5.1.3.1 | WP_073332185.1 | -
Ribose-5-phosphate isomerase | Alpha-D-Ribose 5-phosphate <-> D-Ribulose 5-phosphate | cytosol | 5.3.1.6 | WP_073328681.1 or WP_073329838.1 | -